Organism: Brassica oleracea
Source: MapMan bin assignment (PLAZA 5.0)

H/ACA small nucleolar ribonucleoprotein (snoRNP) complex (12):
BolC2t11912H BolC7t40500H BolC3t13499H BolC5t28977H BolC2t10201H BolC2t06882H BolC8t51779H BolC9t58722H BolC6t37580H BolC8t46864H BolC1t05799H BolC9t54438H

Pseudouridine synthase (1):
BolC4t22452H

MapMan bin: Protein biosynthesis > ribosome biogenesis > rRNA biosynthesis > post-transcriptional rRNA modification > pseudouridylation
Identifier: 17.1.1.2.2
Parent bin: Protein biosynthesis > ribosome biogenesis > rRNA biosynthesis > post-transcriptional rRNA modification
Child terms with annotated genes: Protein biosynthesis > ribosome biogenesis > rRNA biosynthesis > post-transcriptional rRNA modification > pseudouridylation > H/ACA small nucleolar ribonucleoprotein (snoRNP) rRNA pseudouridylation complex (12); Protein biosynthesis > ribosome biogenesis > rRNA biosynthesis > post-transcriptional rRNA modification > pseudouridylation > rRNA pseudouridine synthase (RsuA) (1)
